One subsystem of EMBL GEMs Azospirillum halopraeferens DSM 3675, a genome-scale metabolic model of Azospirillum halopraeferens DSM 3675: 15 reactions and 19 genes.
The model file names no subsystems; reactions are grouped by the subsystem or pathway that their identifiers have in BiGG, VMH, KEGG or MetaCyc, so a group may be only a fragment of its pathway.

1. Phosphoribosylpyrophosphate synthetase, EC 2.7.6.1
   ATP + Alpha-D-Ribose 5-phosphate ⇌ AMP + H+ + 5-Phospho-alpha-D-ribose 1-diphosphate  (cytosol)
   Genes: WP_029007971.1 or WP_029007990.1

2. ATP phosphoribosyltransferase, EC 2.4.2.17
   ATP + 5-Phospho-alpha-D-ribose 1-diphosphate → Diphosphate + 1-(5-Phosphoribosyl)-ATP  (cytosol)
   Genes: WP_029007038.1

3. Phosphoribosyl-ATP pyrophosphatase, EC 3.6.1.31
   H2O + 1-(5-Phosphoribosyl)-ATP → H+ + Diphosphate + 1-(5-Phosphoribosyl)-AMP  (cytosol)
   Genes: WP_029010858.1

4. Phosphoribosyl-AMP cyclohydrolase, EC 3.5.4.19
   H2O + 1-(5-Phosphoribosyl)-AMP → 1-(5-Phosphoribosyl)-5-[(5-phosphoribosylamino)methylideneamino]imidazole-4-carboxamide  (cytosol)
   Genes: WP_029006756.1 or WP_029010858.1

5. 1-(5-phosphoribosyl)-5-[(5-phosphoribosylamino)methylideneamino)imidazole-4-carboxamide isomerase, EC 5.3.1.16
   1-(5-Phosphoribosyl)-5-[(5-phosphoribosylamino)methylideneamino]imidazole-4-carboxamide ⇌ 5-[(5-phospho-1-deoxyribulos-1-ylamino)methylideneamino]-1-(5-phosphoribosyl)imidazole-4-carboxamide  (cytosol)
   Genes: WP_029010860.1

6. Imidazole-glycerol-3-phosphate synthase, EC 4.1.3.-
   L-Glutamine + 5-[(5-phospho-1-deoxyribulos-1-ylamino)methylideneamino]-1-(5-phosphoribosyl)imidazole-4-carboxamide → 5-Amino-1-(5-Phospho-D-ribosyl)imidazole-4-carboxamide + D-erythro-1-(Imidazol-4-yl)glycerol 3-phosphate + L-Glutamate + H+  (cytosol)
   Genes: WP_029008260.1 or WP_029008261.1 or (WP_029010859.1 and WP_029010862.1)

7. Imidazoleglycerol-phosphate dehydratase, EC 4.2.1.19
   D-erythro-1-(Imidazol-4-yl)glycerol 3-phosphate → H2O + 3-(Imidazol-4-yl)-2-oxopropyl phosphate  (cytosol)
   Genes: WP_029010863.1

8. Histidinol-phosphate transaminase, EC 2.6.1.9
   L-Glutamate + 3-(Imidazol-4-yl)-2-oxopropyl phosphate → 2-Oxoglutarate + L-Histidinol phosphate  (cytosol)
   Genes: WP_029006973.1

9. Histidinol-phosphatase, EC 3.1.3.15
   H2O + L-Histidinol phosphate → L-Histidinol + Phosphate  (cytosol)
   Genes: WP_084536611.1

10. Histidinol dehydrogenase, EC 1.1.1.23
   H2O + L-Histidinol + 2 NAD+ → 3 H+ + L-Histidine + 2 NADH  (cytosol)
   Genes: WP_029007037.1

11. Histidase r, EC 4.3.1.3
   L-Histidine → Ammonium + Urocanate  (cytosol)
   Genes: WP_029011032.1

12. Urocanase, EC 4.2.1.49
   H2O + Urocanate → 4-Imidazolone-5-propanoate  (cytosol)
   Genes: WP_029010061.1

13. Imidazolonepropionase, EC 3.5.2.7
   H2O + 4-Imidazolone-5-propanoate → H+ + N-Formimidoyl-L-glutamate  (cytosol)
   Genes: WP_029010063.1

14. FORGLUIH, EC 3.5.3.13
   2 H+ + H2O + N-Formimidoyl-L-glutamate → Ammonia + N-Formyl-L-glutamate  (cytosol)
   Genes: WP_029010062.1

15. N-Formyl-L-glutamate amidohydrolase, EC 3.5.1.68
   H2O + N-Formyl-L-glutamate → Formate + L-Glutamate + 2 H+  (cytosol)
   Genes: WP_029008128.1

Genes: WP_029007038.1, WP_029010062.1, WP_029011032.1, WP_029007037.1, WP_084536611.1, WP_029006973.1, WP_029008260.1, WP_029008261.1, WP_029010859.1, WP_029010862.1, WP_029010863.1, WP_029010063.1, WP_029008128.1, WP_029006756.1, WP_029010858.1, WP_029010860.1, WP_029007971.1, WP_029007990.1, WP_029010061.1

Subsystem: Histidine metabolism